Nitrate reduction (assimilation) in Streptomyces hoynatensis

Class: Nitrogen metabolism. Proteins placed by automatic annotation (unreviewed entries).

Member: assimilatory sulfite reductase (ferredoxin) (EC 1.8.7.1). Genes: D7294_04505 (A0A3A9ZER9)
  hydrogen sulfide + 6 oxidized [2Fe-2S]-[ferredoxin] + 3 H2O = sulfite + 6 reduced [2Fe-2S]-[ferredoxin] + 7 H(+) [RHEA:23132]
